MapMan bin: Protein homeostasis > ubiquitin-proteasome system > 26S proteasome > 20S core particle > alpha-type components > component alpha type-2
Species: Marchantia polymorpha
Database: MapMan bin assignment (MapMan store resource 538)
Identifier: 19.2.5.1.1.2
Parent bin: Protein homeostasis > ubiquitin-proteasome system > 26S proteasome > 20S core particle > alpha-type components

Genes assigned to this bin (1):
- mapoly0004s0033
